Organism: Phenylobacterium zucineum HLK1, genome GCF_000017265.1 (Alphaproteobacteria); 38 of 67 orthologous groups of one pathway present.

- DusA, tRNA-dihydrouridine synthase (COG0042; EC 1.3.1.91): PHZ_RS09550 (WP_012522285.1, 334 aa), PHZ_RS12960 (WP_041374184.1, 349 aa)
  (1) 5,6-dihydrouridine(20) in tRNA + NADP(+) = uridine(20) in tRNA + NADPH + H(+). (2) 5,6-dihydrouridine(20) in tRNA + NAD(+) = uridine(20) in tRNA + NADH + H(+)
- MiaA, tRNA A37 N6-isopentenylltransferase MiaA (COG0324; EC 2.5.1.75): PHZ_RS04780 (WP_012521436.1, 307 aa)
  adenosine(37) in tRNA + dimethylallyl diphosphate = N(6)-dimethylallyladenosine(37) in tRNA + diphosphate
- MiaB, tRNA A37 methylthiotransferase MiaB (COG0621; EC 2.8.4.3): PHZ_RS19095 (WP_012524001.1, 450 aa)
  N(6)-dimethylallyladenosine(37) in tRNA + (sulfur carrier)-SH + AH2 + 2 S-adenosyl-L-methionine = 2-methylsulfanyl-N(6)-dimethylallyladenosine(37) in tRNA + (sulfur carrier)-H + 5'-deoxyadenosine + L-methionine + A + S-adenosyl-L-homocysteine + 2 H(+)
- TsaB, tRNA A37 threonylcarbamoyladenosine modification protein TsaB (COG1214): PHZ_RS19110 (WP_041374443.1, 209 aa)
- TsaC, tRNA A37 threonylcarbamoyladenosine synthetase subunit TsaC/SUA5/YrdC (COG0009; EC 2.7.7.87): PHZ_RS03020 (WP_012521121.1, 307 aa)
  L-threonine + hydrogencarbonate + ATP = L-threonylcarbamoyladenylate + diphosphate + H2O
- TsaD, tRNA A37 threonylcarbamoyltransferase TsaD (COG0533; EC 2.3.1.234): PHZ_RS18850 (WP_012523953.1, 368 aa)
  L-threonylcarbamoyladenylate + adenosine(37) in tRNA = N(6)-L-threonylcarbamoyladenosine(37) in tRNA + AMP + H(+)
- TsaE, tRNA A37 threonylcarbamoyladenosine biosynthesis protein TsaE (COG0802): PHZ_RS01110 (WP_012520766.1, 158 aa)
- TrmB, tRNA G46 N7-methylase TrmB (COG0220; EC 2.1.1.33): PHZ_RS19060 (WP_041373718.1, 224 aa)
  guanosine(46) in tRNA + S-adenosyl-L-methionine = N(7)-methylguanosine(46) in tRNA + S-adenosyl-L-homocysteine
- TrmD, tRNA G37 N-methylase TrmD (COG0336; EC 2.1.1.228): PHZ_RS00605 (WP_012520674.1, 236 aa)
  guanosine(37) in tRNA + S-adenosyl-L-methionine = N(1)-methylguanosine(37) in tRNA + S-adenosyl-L-homocysteine + H(+)
- MnmA, tRNA U34 2-thiouridine synthase MnmA/TrmU, contains the PP-loop ATPase domain (COG0482; EC 2.8.1.13): PHZ_RS04315 (WP_049758132.1, 397 aa)
  S-sulfanyl-L-cysteinyl-[protein] + uridine(34) in tRNA + AH2 + ATP = 2-thiouridine(34) in tRNA + L-cysteinyl-[protein] + A + AMP + diphosphate + H(+)
- MnmC, tRNA U34 5-methylaminomethyl-2-thiouridine-forming methyltransferase MnmC (COG4121; EC 2.1.1.61): PHZ_RS17330 (WP_012523672.1, 591 aa)
  5-aminomethyl-2-thiouridine(34) in tRNA + S-adenosyl-L-methionine = 5-methylaminomethyl-2-thiouridine(34) in tRNA + S-adenosyl-L-homocysteine + H(+)
- MnmE, tRNA U34 5-carboxymethylaminomethyl modifying GTPase MnmE/TrmE (COG0486): PHZ_RS19480 (WP_012524074.1, 445 aa)
- MnmG, tRNA U34 5-carboxymethylaminomethyl modifying enzyme MnmG/GidA (COG0445): PHZ_RS19475 (WP_012524073.1, 620 aa)
- PcnB, tRNA nucleotidyltransferase/poly(A) polymerase (COG0617; EC 2.7.7.72): PHZ_RS15945 (WP_012523423.1, 416 aa)
  a tRNA precursor + 2 CTP + ATP = a tRNA with a 3' CCA end + 3 diphosphate
- QueA, S-adenosylmethionine:tRNA-ribosyltransferase-isomerase (queuine synthetase) (COG0809; EC 2.4.99.17): PHZ_RS07710 (WP_012521961.1, 357 aa)
  7-aminomethyl-7-carbaguanosine(34) in tRNA + S-adenosyl-L-methionine = epoxyqueuosine(34) in tRNA + adenine + L-methionine + 2 H(+)
- QueC, 7-cyano-7-deazaguanine synthase (queuosine biosynthesis) (COG0603; EC 6.3.4.20): PHZ_RS15205 (WP_236611843.1, 238 aa)
  7-carboxy-7-carbaguanine + NH4(+) + 2 ATP = 7-cyano-7-carbaguanine + 2 AMP + 2 diphosphate + 2 H(+)
- QueD, 6-pyruvoyl-tetrahydropterin synthase (COG0720; EC 4.1.2.50): PHZ_RS03800 (WP_012521262.1, 170 aa), PHZ_RS15195 (WP_012523289.1, 125 aa)
  7,8-dihydroneopterin 3'-triphosphate + H2O = 6-carboxy-5,6,7,8-tetrahydropterin + triphosphate + acetaldehyde + 2 H(+)
- QueE, 7-carboxy-7-deazaguanine synthase NrdG/QueE (COG0602; EC:4.3.99.3): PHZ_RS15200 (WP_041373595.1, 210 aa)
  6-carboxy-5,6,7,8-tetrahydropterin + H(+) = 7-carboxy-7-carbaguanine + NH4(+)
- QueFC, NADPH-dependent 7-cyano-7-deazaguanine reductase QueF, C-terminal domain (COG0780; EC 1.7.1.13): PHZ_RS12320 (WP_012522779.1, 151 aa)
  7-aminomethyl-7-carbaguanine + 2 NADP(+) = 7-cyano-7-carbaguanine + 2 NADPH + 3 H(+)
- QueG, Epoxyqueuosine reductase QueG (queuosine biosynthesis) (COG1600; EC 1.17.99.6): PHZ_RS18480 (WP_012523887.1, 375 aa)
  epoxyqueuosine(34) in tRNA + AH2 = queuosine(34) in tRNA + A + H2O
- SelU, tRNA 2-selenouridine synthase SelU, contains rhodanese domain (COG2603; EC 2.5.1.-): PHZ_RS06540 (WP_012521744.1, 361 aa)
- SpoU, tRNA G18 (ribose-2'-O)-methylase SpoU (COG0566; EC 2.1.1.34): PHZ_RS06425 (WP_012521722.1, 235 aa), PHZ_RS06685 (WP_012521768.1, 265 aa), PHZ_RS10440 (WP_012522451.1, 261 aa)
  guanosine(18) in tRNA + S-adenosyl-L-methionine = 2'-O-methylguanosine(18) in tRNA + S-adenosyl-L-homocysteine + H(+)
- TadA, tRNA(Arg) A34 adenosine deaminase TadA (COG0590; EC 3.5.4.33): PHZ_RS17555 (WP_041374385.1, 150 aa)
  adenosine(34) in tRNA + H2O + H(+) = inosine(34) in tRNA + NH4(+)
- RluF, tRNA(Tyr)-35 pseudouridylate synthase RluF (COG1187): PHZ_RS09015 (WP_041373385.1, 267 aa), PHZ_RS12730 (WP_012522851.1, 242 aa), PHZ_RS17550 (WP_083770989.1, 410 aa)
- Tgt, Queuine/archaeosine tRNA-ribosyltransferase (COG0343; EC 2.4.2.29): PHZ_RS07715 (WP_012521962.1, 371 aa)
  7-aminomethyl-7-carbaguanine + guanosine(34) in tRNA = 7-aminomethyl-7-carbaguanosine(34) in tRNA + guanine
- TilS, tRNA(Ile)-lysidine synthase TilS/MesJ or tRNA-C32 2-thiocytidine synthase TtcA (COG0037; EC 6.3.4.19;EC 2.8.1.-): PHZ_RS17170 (WP_012523642.1, 411 aa)
  cytidine(34) in tRNA(Ile2) + L-lysine + ATP = lysidine(34) in tRNA(Ile2) + AMP + diphosphate + H(+)
- Trm4, tRNA-C34 or C48 C5-methylase Trm4/Trm9 (COG0144; EC:2.1.1.229;EC 2.1.1.-): PHZ_RS07780 (WP_012521974.1, 425 aa), PHZ_RS19345 (WP_236611856.1, 437 aa)
  5-(carboxymethyl)uridine(34) in tRNA + S-adenosyl-L-methionine = 5-(2-methoxy-2-oxoethyl)uridine(34) in tRNA + S-adenosyl-L-homocysteine
- Trm7, tRNA-C32/G34 (ribose-2'-O)-methylase Trm7 (COG0293; EC 2.1.1.205): PHZ_RS07760 (WP_012521970.1, 239 aa)
  cytidine(32)/guanosine(34) in tRNA + 2 S-adenosyl-L-methionine = 2'-O-methylcytidine(32)/2'-O-methylguanosine(34) in tRNA + 2 S-adenosyl-L-homocysteine + 2 H(+)
- TrmA, tRNA/tmRNA/rRNA uracil-C5-methylase, TrmA/RlmC/RlmD family (COG2265; EC 2.1.1.35;EC 2.1.1.189;EC 2.1.1.190): PHZ_RS07425 (WP_083770852.1, 426 aa)
  uridine(54) in tRNA + S-adenosyl-L-methionine = 5-methyluridine(54) in tRNA + S-adenosyl-L-homocysteine + H(+); uridine(747) in 23S rRNA + S-adenosyl-L-methionine = 5-methyluridine(747) in 23S rRNA + S-adenosyl-L-homocysteine + H(+); uridine(1939) in 23S rRNA + S-adenosyl-L-methionine = 5-methyluridine(1939) in 23S rRNA + S-adenosyl-L-homocysteine + H(+)
- TrmFO, Folate-dependent tRNA-U54 methylase TrmFO/GidA (COG1206; EC 2.1.1.74): PHZ_RS10720 (WP_012522502.1, 466 aa)
  (1) uridine(54) in tRNA + (6R)-5,10-methylene-5,6,7,8-tetrahydrofolate + NADH + H(+) = 5-methyluridine(54) in tRNA + (6S)-5,6,7,8-tetrahydrofolate + NAD(+). (2) uridine(54) in tRNA + (6R)-5,10-methylene-5,6,7,8-tetrahydrofolate + NADPH + H(+) = 5-methyluridine(54) in tRNA + (6S)-5,6,7,8-tetrahydrofolate + NADP(+)
- TrmJ, tRNA-C32,U32 (ribose-2'-O)-methylase TrmJ or a related methyltransferase (COG0565; EC 2.1.1.200): PHZ_RS05420 (WP_012521551.1, 261 aa)
  (1) cytidine(32) in tRNA + S-adenosyl-L-methionine = 2'-O-methylcytidine(32) in tRNA + S-adenosyl-L-homocysteine + H(+). (2) uridine(32) in tRNA + S-adenosyl-L-methionine = 2'-O-methyluridine(32) in tRNA + S-adenosyl-L-homocysteine + H(+)
- Dcm, tRNA-C38 C5-methylase DNMT2/TRDMT1 (COG0270; EC 2.1.1.204): PHZ_RS13510 (WP_041373547.1, 495 aa), PHZ_RS18575 (WP_012523905.1, 375 aa)
  cytidine(38) in tRNA + S-adenosyl-L-methionine = 5-methylcytidine(38) in tRNA + S-adenosyl-L-homocysteine + H(+)
- CmoM, tRNA-U34 5-carboxymethoxyuridine methylase CmoM (COG2227; EC:2.1.1.-): PHZ_RS00080 (WP_012520576.1, 241 aa), PHZ_RS02685 (WP_012521058.1, 413 aa), PHZ_RS04585 (WP_012521404.1, 252 aa), PHZ_RS08825 (WP_012522153.1, 220 aa), PHZ_RS11480 (WP_012522644.1, 258 aa), PHZ_RS21015 (WP_041374519.1, 735 aa)
- TapT, tRNA-U47 aminocarboxypropyltransferase TapT (COG1187; EC:2.5.1.25): PHZ_RS09015 (WP_041373385.1, 267 aa), PHZ_RS12730 (WP_012522851.1, 242 aa), PHZ_RS17550 (WP_083770989.1, 410 aa)
  a uridine in tRNA + S-adenosyl-L-methionine = a 3-[(3S)-3-amino-3-carboxypropyl]uridine in tRNA + S-methyl-5'-thioadenosine + H(+)
- TrmL, tRNA(Leu) C34 or U34 (ribose-2'-O)-methylase TrmL, contains SPOUT domain (COG0219; EC 2.1.1.207): PHZ_RS15930 (WP_012523420.1, 154 aa)
  (1) cytidine(34) in tRNA + S-adenosyl-L-methionine = 2'-O-methylcytidine(34) in tRNA + S-adenosyl-L-homocysteine + H(+). (2) 5-carboxymethylaminomethyluridine(34) in tRNA(Leu) + S-adenosyl-L-methionine = 5-carboxymethylaminomethyl-2'-O-methyluridine(34) in tRNA(Leu) + S-adenosyl-L-homocysteine + H(+)
- TrmN6, tRNA1(Val) A37 N6-methylase TrmN6 (COG4123; EC 2.1.1.223): PHZ_RS04240 (WP_012521342.1, 246 aa)
  adenosine(37) in tRNA1(Val) + S-adenosyl-L-methionine = N(6)-methyladenosine(37) in tRNA1(Val) + S-adenosyl-L-homocysteine + H(+)
- TruA, tRNA-U38,U39,U40 pseudouridine synthase TruA (COG0101; EC 5.4.99.12): PHZ_RS02065 (WP_041373007.1, 245 aa)
  uridine(38/39/40) in tRNA = pseudouridine(38/39/40) in tRNA
- TruB, tRNA-U55 pseudouridine synthase TruB (COG0130; EC 5.4.99.25): PHZ_RS18995 (WP_012523981.1, 309 aa)
  uridine(55) in tRNA = pseudouridine(55) in tRNA
Not found in this genome: MiaE (COG4445), TcdA (COG1179), Bud32 (COG3642), Pcc1 (COG2892), Trm11 (COG1041), CCA1 (COG1746), Cgi121 (COG1617), Gcd14 (COG2519), Pus10 (COG1258), SEN2 (COG1676), Tan1 (COG1818), Thg1 (COG4021), TiaS (COG1571), TmcA (COG1444), TmcAL (COG1323), Trl1 (COG5324), Trm5 (COG2520), CmoB (COG0500), TrmK (COG2384), TrmO (COG1720), TrmR (COG4122), TrmY (COG1901), Trm1 (COG1867), Trm10 (COG2419), Trm14 (COG0116), TruD (COG0585), Tyw1 (COG0731), Tyw3 (COG1590),  (COG2117)

Pathway or system: tRNA modification.
